Protein lipoylation via endogenous pathway in Brugia pahangi

Class: Protein modification. Proteins placed by automatic annotation (unreviewed entries).

Sub-pathway: protein N(6)-(lipoyl)lysine from octanoyl-[acyl-carrier-protein]
Step 2 of 2: lipoyl synthase (EC 2.8.1.8). Genes: BPAG_LOCUS14593 (A0A0N4U045)
  [[Fe-S] cluster scaffold protein carrying a second [4Fe-4S](2+) cluster] + N(6)-octanoyl-L-lysyl-[protein] + 2 oxidized [2Fe-2S]-[ferredoxin] + 2 S-adenosyl-L-methionine + 4 H(+) = [[Fe-S] cluster scaffold protein] + N(6)-[(R)-dihydrolipoyl]-L-lysyl-[protein] + 4 Fe(3+) + 2 hydrogen sulfide + 2 5'-deoxyadenosine + 2 L-methionine + 2 reduced [2Fe-2S]-[ferredoxin] [RHEA:16585]

Not placed at a step:
Other members. Genes: BPAG_LOCUS2601 (A0A0N4T351)
